Isoleucine, leucine, valine biosynthesis in Isoalcanivorax pacificus W11-5

Genome GCF_000299335.2 (Gammaproteobacteria); 10 of 11 orthologous groups present.

- IlvA, Threonine deaminase (COG1171; EC 4.3.1.19): S7S_RS00935 (WP_008740134.1, 505 aa)
  L-threonine = 2-oxobutanoate + NH4(+)
- IlvB, Acetolactate synthase large subunit (COG0028; EC 2.2.1.6): S7S_RS03325 (WP_008739899.1, 573 aa), S7S_RS05845 (WP_008737912.1, 546 aa)
  2 pyruvate + H(+) = (2S)-2-acetolactate + CO2
- IlvH, Acetolactate synthase small subunit (COG0440; EC 2.2.1.6): S7S_RS03330 (WP_008739898.1, 163 aa)
  2 pyruvate + H(+) = (2S)-2-acetolactate + CO2
- IlvC, Ketol-acid reductoisomerase (COG0059; EC 1.1.1.86): S7S_RS03455 (WP_008740425.1, 338 aa)
  (1) (2R)-2,3-dihydroxy-3-methylbutanoate + NADP(+) = (2S)-2-acetolactate + NADPH + H(+). (2) (2R,3R)-2,3-dihydroxy-3-methylpentanoate + NADP(+) = (S)-2-ethyl-2-hydroxy-3-oxobutanoate + NADPH + H(+)
- IlvD, Dihydroxyacid dehydratase (COG0129; EC 4.2.1.9): S7S_RS02210 (WP_008739395.1, 616 aa)
  (2R)-2,3-dihydroxy-3-methylbutanoate = 3-methyl-2-oxobutanoate + H2O
- LeuA, Isopropylmalate synthase (COG0119; EC 2.3.3.13): S7S_RS00085 (WP_008734359.1, 307 aa), S7S_RS00600 (WP_008739132.1, 306 aa), S7S_RS01925 (WP_041026060.1, 559 aa), S7S_RS07010 (WP_041025963.1, 348 aa), S7S_RS13355 (WP_041026008.1, 335 aa)
  3-methyl-2-oxobutanoate + acetyl-CoA + H2O = (2S)-2-isopropylmalate + CoA + H(+)
- LeuC, 3-isopropylmalate dehydratase large subunit (COG0065; EC 4.2.1.33): S7S_RS08230 (WP_035204128.1, 469 aa)
  (2R,3S)-3-isopropylmalate = (2S)-2-isopropylmalate
- LeuD, 3-isopropylmalate dehydratase small subunit (COG0066; EC 4.2.1.33): S7S_RS08235 (WP_008735925.1, 213 aa)
  (2R,3S)-3-isopropylmalate = (2S)-2-isopropylmalate
- IlvE, Branched-chain amino acid aminotransferase (COG0115; EC 2.6.1.42): S7S_RS02240 (WP_008739389.1, 307 aa), S7S_RS08480 (WP_041025969.1, 271 aa), S7S_RS13765 (WP_008734135.1, 287 aa)
  L-leucine + 2-oxoglutarate = 4-methyl-2-oxopentanoate + L-glutamate
- AspB, Alanine aminotransferase (COG0436; EC 2.6.1.2): S7S_RS03615 (WP_008738216.1, 398 aa), S7S_RS04245 (WP_008738412.1, 397 aa), S7S_RS07545 (WP_008735651.1, 408 aa), S7S_RS10495 (WP_008735159.1, 394 aa), S7S_RS12195 (WP_008736746.1, 392 aa), S7S_RS15980 (WP_144401816.1, 372 aa), S7S_RS16290 (WP_008733260.1, 382 aa)
  L-alanine + 2-oxoglutarate = pyruvate + L-glutamate
Not found in this genome: TyrB (COG1448)
